Organism: Danio rerio

Inferred computationally, by protein orthology, from the curated human pathway; names of forms and residue numbers follow that pathway's proteins.

Steps in order:

Step 1. PTK6 binds ARHGAP35
Reaction: p-Y342-PTK6 (ptk6b) + arhgap35a → p-Y342-PTK6:ARHGAP35
Location: cytosol
Where:
  p-Y342-PTK6 (ptk6b): with O4'-phospho-L-tyrosine at 342
  p-Y342-PTK6:ARHGAP35 = complex of p-Y342-PTK6 (ptk6b), arhgap35a
PMID: 18829532
Follows, from another pathway: ERBB2 promotes PTK6 autophosphorylation
Leads to: step 2

Step 2. PTK6 phosphorylates ARHGAP35
Reaction: p-Y342-PTK6:ARHGAP35 + ATP → p-Y342-PTK6 (ptk6b) + ADP + phospho-arhgap35a
Location: cytosol
Enzyme or catalyst: p-Y342-PTK6:ARHGAP35, protein tyrosine kinase activity (active unit: p-Y342-PTK6 (ptk6b)) (EC 2.7.10.2)
Where:
  phospho-arhgap35a: with O4'-phospho-L-tyrosine at 1105
PMID: 18829532
Leads to: step 7, step 9

Step 3. PTK6 binds PXN
Reaction: pxna + p-Y342-PTK6 (ptk6b) → p-Y342-PTK6:PXN
Location: cytosol
Where:
  p-Y342-PTK6:PXN = complex of p-Y342-PTK6 (ptk6b), pxna
PMID: 15572663
Follows, from another pathway: ERBB2 promotes PTK6 autophosphorylation
Leads to: step 4

Step 4. PTK6 phosphorylates PXN
Reaction: p-Y342-PTK6:PXN + 2 ATP → phospho-pxna + p-Y342-PTK6 (ptk6b) + 2 ADP
Location: cytosol
Enzyme or catalyst: p-Y342-PTK6:PXN, protein tyrosine kinase activity (active unit: p-Y342-PTK6 (ptk6b)) (EC 2.7.10.2)
Where:
  phospho-pxna: with O4'-phospho-L-tyrosine at 31, O4'-phospho-L-tyrosine at 118
PMID: 15572663
Leads to: step 5

Step 5. Phosphorylated PXN recruits the CRK complex
Reaction: phospho-pxna + CRK:DOCK180:ELMO1,ELMO2 → p-Y31,Y118-PXN:CRK:DOCK180:ELMO1,ELMO2
Location: cytosol
Where:
  CRK:DOCK180:ELMO1,ELMO2 = complex of DOCK1, ELMO1, CRK
  p-Y31,Y118-PXN:CRK:DOCK180:ELMO1,ELMO2 = complex of phospho-pxna, CRK:DOCK180:ELMO1,ELMO2
PMID: 15572663
Leads to: step 6

Step 6. Activation of RAC1 by the PXN:CRK complex
Reaction: RAC1:GDP [plasma membrane] + GTP [cytosol] → GDP [cytosol] + RAC1:GTP [plasma membrane]
Enzyme or catalyst: p-Y31,Y118-PXN:CRK:DOCK180:ELMO1,ELMO2 [cytosol], guanyl-nucleotide exchange factor activity
Where:
  RAC1:GDP = complex of rac1a, GDP
  RAC1:GTP = complex of rac1a, GTP
PMID: 15572663
Leads on, in another pathway, to: RAC1 and CDC42 activate PAK2; Activation of PAKs by RAC1 and CDC42; RHOA,RHOB,RHOC,RAC1:GTP:PKN1,2,3 binds PDPK1:PIP3; Activated RHOA, RHOG, RAC1 and CDC42 bind KTN1 (kinectin); GTP-bound RAC1 and CDC42 bind IQGAPs

Step 7. ARHGAP35 binds RHOA:GTP
Reaction: RHOA:GTP [plasma membrane] + phospho-arhgap35a [cytosol] → p-Y1105-ARHGAP35:RHOA:GTP [cytosol]
Where:
  RHOA:GTP = complex of GTP, RHOA (rhoac)
  p-Y1105-ARHGAP35:RHOA:GTP = complex of RHOA:GTP, phospho-arhgap35a
PMID: 16308318, 18829532, 9407060
Leads to: step 8

Step 8. ARHGAP35 stimulates RHOA GTPase activity
Reaction: p-Y1105-ARHGAP35:RHOA:GTP [cytosol] → RHOA:GDP [plasma membrane] + Pi [cytosol] + phospho-arhgap35a [cytosol]
Enzyme or catalyst: p-Y1105-ARHGAP35:RHOA:GTP [cytosol], GTPase activity (active unit: RHOA (rhoac)) (EC 3.6.5.-)
Where:
  RHOA:GDP = complex of GDP, RHOA (rhoac)
PMID: 18829532

Step 9. ARHGAP35 binds RASA1
Reaction: rasa1a + phospho-arhgap35a → p-Y1105-ARHGAP35:RASA1
Location: cytosol
Where:
  p-Y1105-ARHGAP35:RASA1 = complex of rasa1a, phospho-arhgap35a
PMID: 18829532

Step 10. RASA1 binds RAS:GTP
Reaction: p21 RAS:GTP [plasma membrane] + rasa1a [cytosol] → p21 RAS:GTP:RASA1 [plasma membrane]
Where:
  p21 RAS:GTP = complex of mature p21 RAS, GTP
  mature p21 RAS = any of S-Farn-Me-PalmS KRAS4A, S-Farn-Me PalmS NRAS (nras), S-Farn-Me-2xPalmS HRAS (hrasb)
  S-Farn-Me-PalmS KRAS4A: with S-farnesyl-L-cysteine methyl ester at 186, S-palmitoyl-L-cysteine at 180
  S-Farn-Me PalmS NRAS (nras): with S-farnesyl-L-cysteine methyl ester at 186, S-palmitoyl-L-cysteine at 181
  S-Farn-Me-2xPalmS HRAS (hrasb): with S-farnesyl-L-cysteine methyl ester at 186, S-palmitoyl-L-cysteine at 181, S-palmitoyl-L-cysteine at 184
  p21 RAS:GTP:RASA1 = complex of p21 RAS:GTP, rasa1a
PMID: 9219684, 12787671, 23443682, 9302992
Leads to: step 11

Step 11. RASA1 stimulates RAS GTPase activity
Reaction: p21 RAS:GTP:RASA1 [plasma membrane] → p21 RAS:GDP [plasma membrane] + rasa1a [cytosol]
Enzyme or catalyst: p21 RAS:GTP:RASA1 [plasma membrane], GTPase activity (active unit: rasa1a) (EC 3.6.5.-)
Inhibited by: p-Y1105-ARHGAP35:RASA1 [cytosol]
Where:
  p21 RAS:GDP = complex of mature p21 RAS, GDP
PMID: 23443682

Genes (12): arhgap35a, crk, dock1, elmo1, hrasb, kras, nras, ptk6b, pxna, rac1a, rasa1a, rhoac

These steps make up the pathway: PTK6 Regulates RHO GTPases, RAS GTPase and MAP kinases
Reactome R-DRE-8849471

Parent pathway: Signaling by PTK6

PMID: 17483331, 15572663, 18829532, 22084245